EMBL GEMs Treponema phagedenis 4A: Arginine and proline metabolism
Organism: Treponema phagedenis 4A
14 reactions and 9 genes.
The model file names no subsystems; reactions are grouped by the subsystem or pathway that their identifiers have in BiGG, VMH, KEGG or MetaCyc, so a group may be only a fragment of its pathway.

1. 5-methylthioribose kinase (MTRK), EC 2.7.1.100
   5-Methylthio-D-ribose + ATP => ADP + H+ + 5-Methylthio-5-deoxy-D-ribose 1-phosphate  (cytosol)
   Genes: mtnK

2. 5-methylthioribose-1-phosphate isomerase (MTRI), EC 5.3.1.23
   5-Methylthio-5-deoxy-D-ribose 1-phosphate <=> 5-Methylthio-5-deoxy-D-ribulose 1-phosphate  (cytosol)
   Genes: FUT79_RS09710

3. 5-Methylthio-5-deoxy-D-ribulose 1-phosphate dehydratase (MDRPD), EC 4.2.1.109
   5-Methylthio-5-deoxy-D-ribulose 1-phosphate => H2O + 2,3-diketo-5-methylthio-1-phosphopentane  (cytosol)

4. 2,3-diketo-5-methylthio-1-phosphopentane degradation reaction (DKMPPD3)
   3 H2O + 2 Nicotinamide adenine dinucleotide + 2,3-diketo-5-methylthio-1-phosphopentane => Formate + 4 H+ + 2 Nicotinamide adenine dinucleotide - reduced + Phosphate + 2-keto-4-methylthiobutyrate  (cytosol)

5. 2-keto-4-methylthiobutyrate transamination (UNK3), EC 2.6.1.5, 2.6.1.57
   L-Glutamate + 2-keto-4-methylthiobutyrate => 2-Oxoglutarate + L-Methionine  (cytosol)

6. Putrescine Transaminase (PTRCTA), EC 2.6.1.82
   2-Oxoglutarate + Putrescine => 4-Aminobutanal + L-Glutamate  (cytosol)

7. Aminobutyraldehyde dehydrogenase (ABUTD), EC 1.2.1.3
   4-Aminobutanal + H2O + Nicotinamide adenine dinucleotide => 4-Aminobutanoate + 2 H+ + Nicotinamide adenine dinucleotide - reduced  (cytosol)
   Genes: FUT79_RS12990

8. Glutamate 5-kinase (GLU5K), EC 2.7.2.11
   ATP + L-Glutamate => ADP + L-Glutamate 5-phosphate  (cytosol)
   Genes: WP_024751883.1

9. Glutamate-5-semialdehyde dehydrogenase (G5SD), EC 1.2.1.41
   L-Glutamate 5-phosphate + H+ + Nicotinamide adenine dinucleotide phosphate - reduced => L-Glutamate 5-semialdehyde + Nicotinamide adenine dinucleotide phosphate + Phosphate  (cytosol)
   Genes: FUT79_RS08675

10. L-glutamate 5-semialdehyde dehydratase (spontaneous) (G5SADs)
   L-Glutamate 5-semialdehyde => 1-Pyrroline-5-carboxylate + H+ + H2O  (cytosol)
   Genes: none (spontaneous)

11. Pyrroline-5-carboxylate reductase (P5CR), EC 1.5.1.2
   1-Pyrroline-5-carboxylate + 2 H+ + Nicotinamide adenine dinucleotide phosphate - reduced => Nicotinamide adenine dinucleotide phosphate + L-Proline  (cytosol)
   Genes: proC

12. Pyrroline-5-carboxylate reductase(nadh) (P5CRx), EC 1.5.99.8
   1-Pyrroline-5-carboxylate + 2 H+ + Nicotinamide adenine dinucleotide - reduced => Nicotinamide adenine dinucleotide + L-Proline  (cytosol)
   Genes: proC

13. Ornithine carbamoyltransferase (OCBT), EC 2.1.3.3
   Carbamoyl phosphate + Ornithine <=> L-Citrulline + H+ + Phosphate  (cytosol)
   Genes: ygeW or argF

14. Ornithine Decarboxylase (ORNDC), EC 4.1.1.17
   H+ + Ornithine => CO2 + Putrescine  (cytosol)
   Genes: FUT79_RS05755